L-threonine biosynthesis in Halobacteroides halobius DSM 5150

Class: Amino-acid biosynthesis. Proteins placed by automatic annotation (unreviewed entries).

Sub-pathway: L-threonine from L-aspartate
Step 1 of 5: aspartate kinase (EC 2.7.2.4). Genes: Halha_0723 (L0K6P2), Halha_1584 (L0K8B1)
  L-aspartate + ATP = 4-phospho-L-aspartate + ADP [RHEA:23776]
Step 2 of 5: aspartate-semialdehyde dehydrogenase (EC 1.2.1.11). Genes: asd (Halha_0722, L0K823)
  L-aspartate 4-semialdehyde + phosphate + NADP(+) = 4-phospho-L-aspartate + NADPH + H(+) [RHEA:24284]
Step 3 of 5: homoserine dehydrogenase (EC 1.1.1.3). Genes: Halha_1585 (L0KBQ7)
  L-homoserine + NADP(+) = L-aspartate 4-semialdehyde + NADPH + H(+) [RHEA:15761]
Step 4 of 5: homoserine kinase (EC 2.7.1.39). Genes: thrB (Halha_1583, L0K928)
  L-homoserine + ATP = O-phospho-L-homoserine + ADP + H(+) [RHEA:13985]
